Organism: Acinetobacter baumannii. Proteins placed by automatic annotation (unreviewed entries).

Member: carnitine monooxygenase (EC 1.14.13.239). Genes: ABUW_3074 (A0AA90HUQ3)
  (R)-carnitine + NADPH + O2 + H(+) = (3R)-3-hydroxy-4-oxobutanoate + trimethylamine + NADP(+) + H2O [RHEA:55368]
  (R)-carnitine + NADH + O2 + H(+) = (3R)-3-hydroxy-4-oxobutanoate + trimethylamine + NAD(+) + H2O [RHEA:55396]
Member: carnitine monooxygenase (EC 1.14.13.239). Genes: ABUW_3072 (A0A077GKA3)
  (R)-carnitine + NADH + O2 + H(+) = (3R)-3-hydroxy-4-oxobutanoate + trimethylamine + NAD(+) + H2O [RHEA:55396]
  (R)-carnitine + NADPH + O2 + H(+) = (3R)-3-hydroxy-4-oxobutanoate + trimethylamine + NADP(+) + H2O [RHEA:55368]

Pathway: carnitine metabolism (amine and polyamine metabolism) in Acinetobacter baumannii.
